UDP-alpha-D-xylose biosynthesis in Pontibacter mucosus

Class: Nucleotide-sugar biosynthesis. Proteins placed by automatic annotation (unreviewed entries).

Other members. Genes: C8N40_1072 (A0A2T5YF95)
